Pathway: Amino sugar and nucleotide sugar metabolism - Acholeplasma brassicae
KEGG pathway abra00520
Organism: Acholeplasma brassicae (Prokaryotes > Bacteria > Mycoplasmatota > Acholeplasma)
The steps and any description are KEGG's general ones. This genome's genes are matched to them by orthology.
Class: Metabolism > Glycan biosynthesis and metabolism

## UDP-GlcNAc biosynthesis, prokaryotes, Fru-6P => UDP-GlcNAc (module M00909, complete in this genome)
Step 1: D-Fructose 6-phosphate => D-Glucosamine 6-phosphate. L-Glutamine + D-Fructose 6-phosphate <=> L-Glutamate + D-Glucosamine 6-phosphate (R00768, EC 2.6.1.16). Catalysed by glutamine---fructose-6-phosphate transaminase (isomerizing): glmS (BN85300300).
Step 2: D-Glucosamine 6-phosphate <=> alpha-D-Glucosamine 1-phosphate. alpha-D-Glucosamine 1-phosphate <=> D-Glucosamine 6-phosphate (R02060, EC 5.4.2.10). Catalysed by phosphoglucosamine mutase: glmM (BN85300310).
Step 3: alpha-D-Glucosamine 1-phosphate => N-Acetyl-alpha-D-glucosamine 1-phosphate. Acetyl-CoA + alpha-D-Glucosamine 1-phosphate <=> CoA + N-Acetyl-alpha-D-glucosamine 1-phosphate (R05332, EC 2.3.1.157). Catalysed by bifunctional UDP-N-acetylglucosamine pyrophosphorylase / glucosamine-1-phosphate N-acetyltransferase: glmU (BN85300320).
Step 4: N-Acetyl-alpha-D-glucosamine 1-phosphate => UDP-N-acetyl-alpha-D-glucosamine. UTP + N-Acetyl-alpha-D-glucosamine 1-phosphate <=> Diphosphate + UDP-N-acetyl-alpha-D-glucosamine (R00416, EC 2.7.7.23). Catalysed by bifunctional UDP-N-acetylglucosamine pyrophosphorylase / glucosamine-1-phosphate N-acetyltransferase: glmU.

## UDP-Glc biosynthesis, Glc => UDP-Glc (module M00549, complete in this genome)
Step 1: alpha-D-Glucose => alpha-D-Glucose 6-phosphate. ATP + alpha-D-Glucose <=> ADP + alpha-D-Glucose 6-phosphate (R01786, EC 2.7.1.2). Catalysed by glucokinase: BN85302320.
Step 2: alpha-D-Glucose 6-phosphate <=> D-Glucose 1-phosphate. D-Glucose 1-phosphate <=> alpha-D-Glucose 6-phosphate (R00959, EC 5.4.2.2). Catalysed by phosphoglucomutase: pgm (BN85308620).
Step 3: D-Glucose 1-phosphate <=> UDP-glucose. UTP + D-Glucose 1-phosphate <=> Diphosphate + UDP-glucose (R00289, EC 2.7.7.9). Catalysed by UTP--glucose-1-phosphate uridylyltransferase: galU (BN85308720).

## UDP-Gal biosynthesis, Gal => UDP-Gal (module M00554, complete in this genome)
Step 1: alpha-D-Galactose => alpha-D-Galactose 1-phosphate. ATP + alpha-D-Galactose <=> ADP + alpha-D-Galactose 1-phosphate (R01092, EC 2.7.1.6). Catalysed by galactokinase: galK (BN85305470).
Step 2: alpha-D-Galactose 1-phosphate <=> UDP-alpha-D-galactose. UDP-glucose + alpha-D-Galactose 1-phosphate <=> D-Glucose 1-phosphate + UDP-alpha-D-galactose (R00955, EC 2.7.7.12). Catalysed by UDPglucose--hexose-1-phosphate uridylyltransferase: galT (BN85305490).

## Further reactions
1,6-Anhydro-N-acetyl-beta-muramate => N-Acetylmuramic acid 6-phosphate. ATP + 1,6-Anhydro-N-acetyl-beta-muramate + H2O <=> ADP + N-Acetylmuramic acid 6-phosphate (R12755, EC 2.7.1.170). Catalysed by anhydro-N-acetylmuramic acid kinase: anmK (BN85303780).
UDP-glucose <=> UDP-alpha-D-galactose (R00291, EC 5.1.3.2). Catalysed by UDP-glucose 4-epimerase: galE (BN85301930).
D-Glucosamine 6-phosphate => D-Fructose 6-phosphate. D-Glucosamine 6-phosphate + H2O <=> D-Fructose 6-phosphate + Ammonia (R00765, EC 3.5.99.6). Catalysed by glucosamine-6-phosphate deaminase: nagB (BN85303990), nagB (BN85304030).
UDP-N-acetyl-alpha-D-glucosamine <=> UDP-N-acetyl-D-galactosamine (R00418, EC 5.1.3.7). Catalysed by UDP-N-acetylglucosamine/UDP-N-acetyl-alpha-D-glucosaminouronate 4-epimerase: BN85301170.
UDP-N-acetyl-alpha-D-glucosamine <=> UDP-N-acetyl-D-mannosamine (R00420, EC 5.1.3.14). Catalysed by UDP-N-acetylglucosamine 2-epimerase (non-hydrolysing): rffE (BN85300890).
Chitin => N-Acetyl-D-glucosamine. Chitin + H2O <=> N-Acetyl-D-glucosamine + Chitin (R01206, EC 3.2.1.14). Catalysed by chitinase: BN85306710.
N-Acetyl-D-mannosamine 6-phosphate <=> N-Acetyl-D-glucosamine 6-phosphate. N-Acetyl-D-glucosamine 6-phosphate <=> N-Acetyl-D-mannosamine 6-phosphate (R02087, EC 5.1.3.9). Catalysed by N-acylglucosamine-6-phosphate 2-epimerase: nanE (BN85304290).
N-Acetyl-D-glucosamine 6-phosphate => D-Glucosamine 6-phosphate. N-Acetyl-D-glucosamine 6-phosphate + H2O <=> D-Glucosamine 6-phosphate + Acetate (R02059, EC 3.5.1.25). Catalysed by N-acetylglucosamine-6-phosphate deacetylase: nagA (BN85304000), nagA (BN85304040).
Chitin => Chitobiose. Chitin + H2O <=> Chitobiose + Chitin (R02334, EC 3.2.1.14). Catalysed by chitinase: BN85306710.
Chitobiose => N-Acetyl-D-glucosamine. Chitobiose + H2O <=> 2 N-Acetyl-D-glucosamine (R00022, EC 3.2.1.52). Catalysed by beta-N-acetylhexosaminidase: BN85314460, BN85303960; hexosaminidase: BN85304020, BN85304090.
N-Acetylmuramic acid 6-phosphate <=> N-Acetyl-D-glucosamine 6-phosphate. (R)-Lactate + N-Acetyl-D-glucosamine 6-phosphate <=> N-Acetylmuramic acid 6-phosphate + H2O (R08555, EC 4.2.1.126). Catalysed by N-acetylmuramic acid 6-phosphate etherase: glmS (BN85303980).
alpha-D-Glucose 6-phosphate <=> beta-D-Fructose 6-phosphate (R02740, EC 5.3.1.9). Catalysed by glucose-6-phosphate isomerase: pgi (BN85316080).
alpha-D-Glucose 6-phosphate <=> D-Fructose 6-phosphate (R13199, EC 5.3.1.9). Catalysed by glucose-6-phosphate isomerase: pgi.
D-Glucose 1-phosphate <=> ADP-glucose. ATP + D-Glucose 1-phosphate <=> Diphosphate + ADP-glucose (R00948, EC 2.7.7.27). Catalysed by glucose-1-phosphate adenylyltransferase: glgC (BN85311100).
D-Fructose => D-Fructose 6-phosphate. ATP + D-Fructose <=> ADP + D-Fructose 6-phosphate (R00760, EC 2.7.1.4). Catalysed by fructokinase: pfkB (BN85300560).

## Other genes on the map
BN85301160: UDP-glucose/GDP-mannose dehydrogenase [K02474; EC 1.1.1.136, 1.1.1.-]

## Modules complete in this genome
UDP-Glc biosynthesis, Glc => UDP-Glc (M00549)
UDP-Gal biosynthesis, Gal => UDP-Gal (M00554)
UDP-GlcNAc biosynthesis, prokaryotes, Fru-6P => UDP-GlcNAc (M00909)
